Pathway: DNA replication - Acetobacter aceti
KEGG pathway aace03030
Organism: Acetobacter aceti (Prokaryotes > Bacteria > Alphaproteobacteria > Acetobacter)
Projected from a reference pathway through KEGG orthologs, so not all of it need apply to this organism.
Class: Genetic Information Processing > Replication and repair

[Genes]
  A0U92_07755: DNA polymerase III subunit epsilon [K02342; EC 2.7.7.7]
  A0U92_04685: DNA polymerase III subunit alpha [K02337; EC 2.7.7.7]
  A0U92_09965: DNA polymerase III subunit gamma/tau [K02343; EC 2.7.7.7]
  A0U92_08255: DNA polymerase III subunit delta' [K02341; EC 2.7.7.7]
  A0U92_00280: DNA polymerase III subunit delta [K02340; EC 2.7.7.7]
  A0U92_15610: DNA polymerase III subunit chi [K02339; EC 2.7.7.7]
  A0U92_09635: DNA polymerase III subunit beta [K02338; EC 2.7.7.7]
  A0U92_15665: replicative DNA helicase [K02314; EC 5.6.2.3]
  A0U92_05240: DNA primase [K02316; EC 2.7.7.101]
  A0U92_11965: single-stranded DNA-binding protein [K03111]
  A0U92_11360: ribonuclease HI [K03469; EC 3.1.26.4]
  A0U92_06405: ribonuclease HII [K03470; EC 3.1.26.4]
  A0U92_06000: DNA polymerase I [K02335; EC 2.7.7.7]
  A0U92_03955: DNA ligase (NAD(+)) LigA [K01972; EC 6.5.1.2]
